Organism: Kalmanozyma brasiliensis GHG001. Proteins placed by automatic annotation (unreviewed entries).

Sub-pathway: AMP from adenine
Step 1 of 1: adenine phosphoribosyltransferase (EC 2.4.2.7). Genes: PSEUBRA_SCAF14g01559 (V5EYH6)
  AMP + diphosphate = 5-phospho-alpha-D-ribose 1-diphosphate + adenine [RHEA:16609]

Sub-pathway: AMP from adenosine
Step 1 of 1: adenosine kinase (EC 2.7.1.20). Genes: PSEUBRA_SCAF3g04243 (V5EUB0)
  adenosine + ATP = AMP + ADP + H(+) [RHEA:20824]

Pathway: AMP biosynthesis via salvage pathway (purine metabolism) in Kalmanozyma brasiliensis GHG001.
